Protein glycosylation in Streptomyces marincola

Class: Protein modification. Proteins placed by automatic annotation (unreviewed entries).

Other members. Genes: CAG99_16575 (A0A1W7CZI0)
